Glyoxylate cycle in Arabidopsis lyrata subsp. lyrata

Class: Carbohydrate metabolism. Proteins placed by automatic annotation (unreviewed entries).

Sub-pathway: (S)-malate from isocitrate
Step 1 of 2: isocitrate lyase (EC 4.1.3.1). Genes: ARALYDRAFT_479696 (D7L0V9)
  D-threo-isocitrate = glyoxylate + succinate [RHEA:13245]
Step 2 of 2: malate synthase (EC 2.3.3.9). Genes: ARALYDRAFT_660232 (D7LWU5)
  glyoxylate + acetyl-CoA + H2O = (S)-malate + CoA + H(+) [RHEA:18181]
